Pathway: Valine, leucine and isoleucine degradation - Borreliella burgdorferi ZS7
KEGG pathway bbz00280
Organism: Borreliella burgdorferi ZS7 (Prokaryotes > Bacteria > Spirochaetota > Borreliella)
Genes are placed on KEGG's reference pathway by orthology. The organism may not use every step.
Class: Metabolism > Amino acid metabolism

[Reactions]
Acetyl-CoA <=> Acetoacetyl-CoA. 2 Acetyl-CoA <=> CoA + Acetoacetyl-CoA (R00238, EC 2.3.1.9). Catalysed by acetyl-CoA C-acetyltransferase: BbuZS7_0109.
Acetyl-CoA + Acetoacetyl-CoA => (S)-3-Hydroxy-3-methylglutaryl-CoA. (S)-3-Hydroxy-3-methylglutaryl-CoA + CoA <=> Acetyl-CoA + H2O + Acetoacetyl-CoA (R01978, EC 2.3.3.10). Catalysed by hydroxymethylglutaryl-CoA synthase: BbuZS7_0703.
